Gut microbiome atlas model msp_1866: Sphingolipid metabolism
Organism: unclassified Clostridium (metagenomic species pangenome msp_1866)
6 reactions.
The model file names no subsystems; reactions are grouped by the subsystem or pathway that their identifiers have in BiGG, VMH, KEGG or MetaCyc, so a group may be only a fragment of its pathway.

1. Sphingomyelin cholinephosphohydrolase (rxn01844), EC 3.1.4.12
   H2O + Sphingomyelin => Ceramide + Phosphocholine  (cytosol)

2. beta-D-Galactosyl-1,4-beta-D-glucosylceramide galactohydrolase (rxn02409), EC 3.2.1.23
   H2O + LacCer => beta D-Galactose + Glucocerebroside  (cytosol)

3. D-Glucosyl-N-acylsphingosine glucohydrolase (rxn01089), EC 3.2.1.45
   H2O + Glucocerebroside => D-Glucose + Ceramide  (cytosol)

4. Sulfatide sulfohydrolase (rxn06798), EC 3.1.6.1, 3.1.6.8
   H2O + Sulfatide => Sulfate + H+ + Cerebroside  (cytosol)

5. beta-D-Galactosyl-1,4-beta-D-glucosylceramide galactohydrolase (rxn11567), EC 3.2.1.23
   H2O + LacCer => Galactose + Glucocerebroside  (cytosol)

6. Digalactosylceramide galactohydrolase (rxn11587), EC 3.2.1.22
   H2O + Digalactosylceramide => Galactose + Cerebroside  (cytosol)